Organism: Simkania negevensis Z. Proteins placed by automatic annotation (unreviewed entries).

Sub-pathway: UDP from UMP (UMPK route)
Step 1 of 1: UMP kinase (EC 2.7.4.22). Genes: pyrH (SNE_A02400, F8L5X5)
  UMP + ATP = UDP + ADP [RHEA:24400]

Sub-pathway: CTP from UDP
Step 2 of 2: CTP synthase (glutamine hydrolyzing) (EC 6.3.4.2). Genes: pyrG (SNE_A09570, F8L7T5)
  UTP + L-glutamine + ATP + H2O = CTP + L-glutamate + ADP + phosphate + 2 H(+) [RHEA:26426]
  L-glutamine + H2O = L-glutamate + NH4(+) [RHEA:15889]
  UTP + NH4(+) + ATP = CTP + ADP + phosphate + 2 H(+) [RHEA:16597]

Pathway: CTP biosynthesis via de novo pathway (pyrimidine metabolism) in Simkania negevensis Z.
